Pyrimidine degradation in Dichelobacter nodosus VCS1703A

Genome GCF_000015345.1 (Gammaproteobacteria); 4 of 7 orthologous groups present.

- RidA, Enamine deaminase RidA (COG0251; EC 3.5.99.10): DNO_RS05015 (WP_012031331.1, 127 aa), DNO_RS06565 (WP_012031615.1, 118 aa)
  (1) 2-iminobutanoate + H2O = 2-oxobutanoate + NH4(+). (2) 2-iminopropanoate + H2O = pyruvate + NH4(+)
- NfnB, Malonic semialdehyde reductase (COG0778; EC 1.1.1.298): DNO_RS04275 (WP_012031187.1, 220 aa)
  3-hydroxypropanoate + NADP(+) = 3-oxopropanoate + NADPH + H(+)
- YdfG, 3-hydroxy acid dehydrogenase (COG4221; 1.1.1.298;EC 1.1.1.381): DNO_RS02445 (WP_012030838.1, 252 aa)
  3-hydroxypropanoate + NADP(+) = 3-oxopropanoate + NADPH + H(+); L-allo-threonine + NADP(+) = aminoacetone + CO2 + NADPH
- UraA, Xanthine/uracil permease (COG2233): DNO_RS03230 (WP_041729497.1, 406 aa)
Not found in this genome: SsuD (COG2141), PncA (COG1335), RutF (COG1853)
